One subsystem of AGORA2 Lactobacillus frumenti DSM 13145, a genome-scale metabolic model of Lactobacillus frumenti DSM 13145, version 2.01: 9 reactions.
Reactions are grouped by the subsystem they have in other AGORA2 strains.

- 2-Octaprenyl-6-methoxyphenol + 2 ATP + 3 H2O + NAD+ → 2-Octaprenyl-6-methoxy-1,4-benzoquinol + 2 ADP + 3 H+ + NADH + 2 phosphate in the cytoplasm. 2-octaprenyl-6-methoxyphenol hydroxylase (anaerobic) (EC 1.14.13.-), no gene assigned.
- 2-Octaprenyl-6-methoxy-1,4-benzoquinol + S-Adenosyl-L-methionine → 2-Octaprenyl-3-methyl-6-methoxy- 1,4-benzoquinol + S-Adenosyl-L-homocysteine + H+ in the cytoplasm. 2-Octaprenyl-6-methoxy-benzoquinol methylase (EC 2.1.1.201), no gene assigned.
- 2-Octaprenyl-3-methyl-6-methoxy- 1,4-benzoquinol + 2 ATP + 3 H2O + NAD+ → 2-Octaprenyl-3-methyl-5-hydroxy-6-methoxy-1,4-benzoquinol + 2 ADP + 3 H+ + NADH + 2 phosphate in the cytoplasm. 2-Octaprenyl-3-methyl-6-methoxy-1,4-benzoquinol hydroxylase (anaerobic) (EC 1.14.13.-), no gene assigned.
- 2-Octaprenyl-3-methyl-5-hydroxy-6-methoxy-1,4-benzoquinol + S-Adenosyl-L-methionine → S-Adenosyl-L-homocysteine + H+ + Ubiquinol-8 in the cytoplasm. 3-Dimethylubiquinonol 3-methyltransferase (EC 2.1.1.64), no gene assigned.
- S-Adenosyl-L-homocysteine + H+ + Menaquinone 7 → 2-Demethylmenaquinone 7 + S-Adenosyl-L-methionine in the cytoplasm. S-adenosylmethione:2-demthylmenaquinone methyltransferase (menaquinone 7), reversed (EC 2.1.1.163), no gene assigned.
- 2-Demethylmenaquinone 7 + CO2 + NADH + Diphosphate → 1,4-Dihydroxy-2-naphthoate + all-trans-Heptaprenyl diphosphate + NAD+ in the cytoplasm. 1,4-dihydroxy-2-naphthoate polyprenyltransferase (EC 2.5.1.74), no gene assigned.
- 1,4-Dihydroxy-2-naphthoate + H+ + all-trans-Octaprenyl diphosphate → 2-Demethylmenaquinol 8 + CO2 + Diphosphate in the cytoplasm. 1,4-dihydroxy-2-naphthoate octaprenyltransferase (EC 2.5.1.74), no gene assigned.
- 2-Demethylmenaquinol 8 + S-Adenosyl-L-methionine → S-Adenosyl-L-homocysteine + H+ + Menaquinol 8 in the cytoplasm. S-adenosylmethione:2-demthylmenaquinole methyltransferase (menaquinone 8) (EC 2.1.1.163), no gene assigned.
- 2-Octaprenylphenol + 2 ATP + 3 H2O + NAD+ → 2-Octaprenyl-6-hydroxyphenol + 2 ADP + 3 H+ + NADH + 2 phosphate in the cytoplasm. 2-Octaprenylphenol hydroxylase (anaerobic), no gene assigned.

Subsystem: Ubiquinone and other terpenoid-quinone biosynthesis